Organism: Oryza brachyantha
Source: MapMan bin assignment (PLAZA 5.0)

ATPase component PIE1 (1):
- OB02G35680

Component SWC2 (1):
- LOC102705739 (SWR1 complex subunit 2)

Component SWC6 (1):
- LOC102722099 (SWR1 complex subunit 6)

Helicase component RVB (3):
OB09G15850, LOC102716145, LOC102705089

Methylation reader component MBD9 (1):
OB02G16320

Shared module (3):
- OB06G12230
- LOC102702939 (SWR1-complex protein 4)
- LOC102708639 (actin-related protein 4)

MapMan bin: Chromatin organisation > nucleosome remodeling > SWR1 chromatin remodeling complex
Identifier: 12.4.4
Parent bin: Chromatin organisation > nucleosome remodeling
Child terms with annotated genes: Chromatin organisation > nucleosome remodeling > SWR1 chromatin remodeling complex > ATPase component PIE1 (1); Chromatin organisation > nucleosome remodeling > SWR1 chromatin remodeling complex > component SWC2 (1); Chromatin organisation > nucleosome remodeling > SWR1 chromatin remodeling complex > component SWC6 (1); Chromatin organisation > nucleosome remodeling > SWR1 chromatin remodeling complex > helicase component RVB (3); Chromatin organisation > nucleosome remodeling > SWR1 chromatin remodeling complex > methylation reader component MBD9 (1); Chromatin organisation > nucleosome remodeling > SWR1 chromatin remodeling complex > SWR1/NuA4-complexes shared module (3)
